Glycerol degradation via glycerol kinase pathway in Thalassorhabdomicrobium marinisediminis

Class: Polyol metabolism. Proteins placed by automatic annotation (unreviewed entries).

Sub-pathway: sn-glycerol 3-phosphate from glycerol
Step 1 of 1: glycerol kinase (EC 2.7.1.30). Genes: glpK (DC363_11795, A0A2T7FV09)
  glycerol + ATP = sn-glycerol 3-phosphate + ADP + H(+) [RHEA:21644]
